Vancomycin resistance - Corynebacterium occultum
KEGG pathway cok01502
Organism: Corynebacterium occultum (Prokaryotes > Bacteria > Actinomycetota > Corynebacterium)
Genes are placed on KEGG's reference pathway by orthology. The organism may not use every step.
Class: Human Diseases > Drug resistance: antimicrobial

[Genes]
- ddl (COCCU_06325): D-alanine--D-alanine ligase [K01921; EC 6.3.2.4]
- alr (COCCU_02655): Alanine racemase [K01775; EC 5.1.1.1]
- murF (COCCU_09430): UDP-N-acetylmuramoyl-tripeptide--D-alanyl-D-alanine ligase [K01929; EC 6.3.2.10]
- mraY (COCCU_09425): Phospho-N-acetylmuramoyl-pentapeptide-transferase [K01000; EC 2.7.8.13]
- murG (COCCU_09410): UDP-N-acetylglucosamine--N-acetylmuramyl-(pentapeptide) pyrophosphoryl-undecaprenol N-acetylglucosamine transferase [K02563; EC 2.4.1.227]
